Organism: Avicennia marina
Source: MapMan bin assignment (PLAZA 5.0)

Genes assigned to this bin (3):
- MSTRG.13083
- MSTRG.2131
- MSTRG.23506

MapMan bin: External stimuli response > pathogen > defense mechanisms > defensin activities > defensin (PDF2)
Identifier: 26.9.3.2.2
Parent bin: External stimuli response > pathogen > defense mechanisms > defensin activities
